A KEGG organism pathway
Organism: Candidatus Nitrosotenuis sp. DW1 (Prokaryotes > Archaea > Nitrososphaerota > Nitrosotenuis)
Derived from the reference map by orthology, which does not show that the pathway is active here.

[Reactions]
  UDP-N-acetyl-alpha-D-glucosamine => UDP-2-acetamido-2,6-dideoxy-beta-L-arabino-hexos-4-ulose. UDP-N-acetyl-alpha-D-glucosamine <=> UDP-2-acetamido-2,6-dideoxy-beta-L-arabino-hexos-4-ulose + H2O (R09697, EC 4.2.1.115). Catalysed by UDP-N-acetylglucosamine 4,6-dehydratase: DSQ19_09640.
  UDP-glucose => UDP-glucuronate. UDP-glucose + H2O + 2 NAD+ <=> UDP-glucuronate + 2 NADH + 2 H+ (R00286, EC 1.1.1.22). Catalysed by UDPglucose 6-dehydrogenase: DSQ19_09810.
  N-Acetyl-D-mannosamine 6-phosphate <=> N-Acetylneuraminate 9-phosphate. N-Acetylneuraminate 9-phosphate + Orthophosphate <=> N-Acetyl-D-mannosamine 6-phosphate + Phosphoenolpyruvate + H2O (R04435, EC 2.5.1.56). Catalysed by N-acetylneuraminate synthase: DSQ19_09615.
  Sedoheptulose 7-phosphate <=> D-glycero-beta-D-manno-Heptose 7-phosphate (R05645, EC 5.3.1.28). Catalysed by D-sedoheptulose 7-phosphate isomerase: DSQ19_09625.
  D-Glucose 1-phosphate => dTDP-glucose. dTTP + D-Glucose 1-phosphate <=> Diphosphate + dTDP-glucose (R02328, EC 2.7.7.24). Catalysed by glucose-1-phosphate thymidylyltransferase: DSQ19_09695.
  3-Deoxy-D-manno-octulosonate 8-phosphate => 3-Deoxy-D-manno-octulosonate. 3-Deoxy-D-manno-octulosonate 8-phosphate + H2O <=> 3-Deoxy-D-manno-octulosonate + Orthophosphate (R03350, EC 3.1.3.45). Catalysed by 3-deoxy-D-manno-octulosonate 8-phosphate phosphatase (KDO 8-P phosphatase): DSQ19_09610.
  Sedoheptulose 7-phosphate <=> D-glycero-alpha-D-manno-Heptose 7-phosphate (R09769, EC 5.3.1.28). Catalysed by D-sedoheptulose 7-phosphate isomerase: DSQ19_09625.
  N-Acetyl-D-mannosamine => N-Acetylneuraminate. N-Acetylneuraminate + Orthophosphate <=> N-Acetyl-D-mannosamine + Phosphoenolpyruvate + H2O (R01804, EC 2.5.1.56). Catalysed by N-acetylneuraminate synthase: DSQ19_09615.
  D-Mannose 1-phosphate <=> GDP-mannose. GTP + D-Mannose 1-phosphate <=> Diphosphate + GDP-mannose (R00885, EC 2.7.7.13). Catalysed by mannose-1-phosphate guanylyltransferase: DSQ19_02215, DSQ19_02770.
  D-Glucose 1-phosphate <=> UDP-glucose. UTP + D-Glucose 1-phosphate <=> Diphosphate + UDP-glucose (R00289, EC 2.7.7.9). Catalysed by UTP--glucose-1-phosphate uridylyltransferase: DSQ19_09805.

This pathway is O-Antigen nucleotide sugar biosynthesis - Candidatus Nitrosotenuis sp. DW1.
KEGG pathway niu00541
Class: Metabolism > Glycan biosynthesis and metabolism
